One subsystem of Halobacillus_sp_CORRECTED (javiersolerasanchez/TFG_MicrobialCommunity), a genome-scale metabolic model of Halobacillus sp. BAB-2008: 3 reactions and 3 genes.
The model file names no subsystems; reactions are grouped by the subsystem or pathway that their identifiers have in BiGG, VMH, KEGG or MetaCyc, so a group may be only a fragment of its pathway.

1. (R)-3-Hydroxybutanoate:NAD+ oxidoreductase, EC 1.1.1.30
   NAD + (R)-3-Hydroxybutanoate ⇌ NADH + H+ + Acetoacetate  (cytosol_0)
   Genes: fig|1246484.3.peg.4044

2. Succinyl-CoA:3-oxo-acid CoA-transferase, EC 2.8.3.5
   Succinyl-CoA + Acetoacetate ⇌ Succinate + Acetoacetyl-CoA  (cytosol_0)
   Genes: fig|1246484.3.peg.1418

3. (S)-3-Hydroxy-3-methylglutaryl-CoA acetoacetate-lyase, EC 4.1.3.4
   HMG-CoA ⇌ Acetyl-CoA + Acetoacetate  (cytosol_0)
   Genes: fig|1246484.3.peg.2918

Genes: fig|1246484.3.peg.4044, fig|1246484.3.peg.1418, fig|1246484.3.peg.2918

Subsystem: Synthesis and degradation of ketone bodies